Terpenoid backbone biosynthesis in Clostridium clostridioforme 90A6
Subsystem of AGORA2 Clostridium clostridioforme 90A6, a genome-scale metabolic model of Clostridium clostridioforme 90A6, version 2.01. It holds 15 reactions and 17 genes.

- Glyceraldehyde 3-phosphate + proton + Pyruvate => Carbon dioxide + 1-deoxy-D-xylulose 5-phosphate in the cytosol. 1-deoxy-D-xylulose 5-phosphate synthase (EC 4.1.3.37), encoded by 999406.3.5506.peg. MetaNetX MNXR55306.
- 1-deoxy-D-xylulose 5-phosphate + proton + Nicotinamide adenine dinucleotide phosphate - reduced <=> 2-C-methyl-D-erythritol 4-phosphate + Nicotinamide adenine dinucleotide phosphate in the cytosol. 1-deoxy-D-xylulose reductoisomerase, reversible (EC 1.1.1.267), encoded by HMPREF1083_RS01140 or WP_038259813.1. MetaNetX MNXR1818.
- 2-C-methyl-D-erythritol 4-phosphate + CTP + proton => 4-(cytidine 5-diphospho)-2-C-methyl-D-erythritol + Diphosphate in the cytosol. 2-C-methyl-D-erythritol 4-phosphate cytidylyltransferase (EC 2.7.7.60), encoded by HMPREF1083_RS23220 or HMPREF1083_RS05005 or WP_002588355.1 or HMPREF1083_RS28130 or WP_002587480.1 or WP_002584058.1. MetaNetX MNXR69431.
- 4-(cytidine 5-diphospho)-2-C-methyl-D-erythritol + ATP => 2-phospho-4-(cytidine 5-diphospho)-2-C-methyl-D-erythritol + ADP + proton in the cytosol. 4-(cytidine 5-diphospho)-2-C-methyl-D-erythritol kinase (EC 2.7.1.148), encoded by HMPREF1083_RS14510. MetaNetX MNXR1102.
- 2-phospho-4-(cytidine 5-diphospho)-2-C-methyl-D-erythritol => 2-C-methyl-D-erythritol 2,4-cyclodiphosphate + CMP in the cytosol. 2-C-methyl-D-erythritol 2,4-cyclodiphosphate synthase (EC 4.6.1.12), encoded by HMPREF1083_RS17030 or WP_002586320.1. MetaNetX MNXR3474.
- 2-C-methyl-D-erythritol 2,4-cyclodiphosphate + Nicotinamide adenine dinucleotide - reduced => 1-hydroxy-2-methyl-2-(E)-butenyl 4-diphosphate + Water + Nicotinamide adenine dinucleotide in the cytosol. 2C-methyl-D-erythritol 2,4 cyclodiphosphate dehydratase (EC 1.17.7.1), encoded by HMPREF1083_RS01130. MetaNetX MNXR55700.
- 1-hydroxy-2-methyl-2-(E)-butenyl 4-diphosphate + proton + Nicotinamide adenine dinucleotide - reduced => Dimethylallyl diphosphate + Water + Nicotinamide adenine dinucleotide in the cytosol. 1-hydroxy-2-methyl-2-(E)-butenyl 4-diphosphate reductase (dmpp) (EC 1.17.1.2), encoded by HMPREF1083_RS03370 or WP_002583742.1. MetaNetX MNXR68731.
- 1-hydroxy-2-methyl-2-(E)-butenyl 4-diphosphate + proton + Nicotinamide adenine dinucleotide phosphate - reduced <=> Dimethylallyl diphosphate + Water + Nicotinamide adenine dinucleotide phosphate in the cytosol. 4-hydroxy-3-methylbut-2-enyl diphosphate reductase (NADP), reversible (EC 1.17.1.2), encoded by WP_002583742.1 or HMPREF1083_RS03370. MetaNetX MNXR71767.
- Dimethylallyl diphosphate + Leachianone G <=> Diphosphate + Sophoraflavanone G in the cytosol. dimethylallyl-diphosphate:leachianone-G 2-dimethylallyltransferase, encoded by HMPREF1083_RS00215.
- 1-hydroxy-2-methyl-2-(E)-butenyl 4-diphosphate + proton + Nicotinamide adenine dinucleotide - reduced => Water + Isopentenyl diphosphate + Nicotinamide adenine dinucleotide in the cytosol. 1-hydroxy-2-methyl-2-(E)-butenyl 4-diphosphate reductase (ipdp) (EC 1.17.1.2), encoded by WP_002583742.1 or HMPREF1083_RS03370. MetaNetX MNXR55660.
- 2-trans,6-trans,10-trans-geranylgeranyl diphosphate(3-) + Isopentenyl diphosphate => all-trans-Pentaprenyl diphosphate + Diphosphate in the cytosol. geranylgeranyltranstransferase (EC 2.5.1.81), encoded by HMPREF1083_RS10970. MetaNetX MNXR71442.
- Isopentenyl diphosphate + all-trans-Pentaprenyl diphosphate => all-trans-Hexaprenyl diphosphate + Diphosphate in the cytosol. trans-pentaprenyltranstransferase (EC 2.5.1.90), encoded by HMPREF1083_RS10970. MetaNetX MNXR74519.
- all-trans-Hexaprenyl diphosphate + Isopentenyl diphosphate => all-trans-Heptaprenyl diphosphate + Diphosphate in the cytosol. trans-hexaprenyltranstransferase (EC 2.5.1.30), encoded by HMPREF1083_RS10970 and unknown gene. MetaNetX MNXR69238.
- all-trans-Heptaprenyl diphosphate + Isopentenyl diphosphate => all-trans-Octaprenyl diphosphate + Diphosphate in the cytosol. all-trans-Heptaprenyltransferase (EC 2.5.1.90), no gene assigned. MetaNetX MNXR74518.
- 1-hydroxy-2-methyl-2-(E)-butenyl 4-diphosphate + proton + Nicotinamide adenine dinucleotide phosphate - reduced => Water + Isopentenyl diphosphate + Nicotinamide adenine dinucleotide phosphate in the cytosol. isopentenyl-diphosphateNAD(P)+ oxidoreductase (EC 1.17.1.2), encoded by HMPREF1083_RS03370 or WP_002583742.1. MetaNetX MNXR57060.